RNA processing > RNA homeostasis > mRNA stress granule formation
Beta vulgaris subsp. vulgaris, MapMan bin assignment (MapMan store resource 534)

Identifier: 16.4.9
Parent bin: RNA processing > RNA homeostasis
Child terms with annotated genes: RNA processing > RNA homeostasis > mRNA stress granule formation > mRNA endoribonuclease (G3BP) (5); RNA processing > RNA homeostasis > mRNA stress granule formation > regulatory factor (TZF) (9); RNA processing > RNA homeostasis > mRNA stress granule formation > stress granule assembly factor (UBP1) (2); RNA processing > RNA homeostasis > mRNA stress granule formation > regulatory protein (UBA1/2) of UBP1 activity (3); RNA processing > RNA homeostasis > mRNA stress granule formation > regulatory factor (RBP45/47) (4); RNA processing > RNA homeostasis > mRNA stress granule formation > mRNA endoribonuclease (TSN) (2); RNA processing > RNA homeostasis > mRNA stress granule formation > regulatory protein (AN) (1)

RNA processing > RNA homeostasis > mRNA stress granule formation > mRNA endoribonuclease (G3BP) (5):
- bv_006630_kche
- bv5_123670_udkc
- bv7_166680_zegj
- bv6_136420_wgyk
- bv7_178840_cuuc

RNA processing > RNA homeostasis > mRNA stress granule formation > regulatory factor (TZF) (9):
- bv9_205240_sder
- bv3_068100_ykce
- bv3_061310_pcyo
- bv2_023660_pmxz
- bv7_171990_sxrm
- bv4_072670_namy
- bv2_029370_kqsm
- bv2_033000_mtso
- bv8_197970_cpyp

RNA processing > RNA homeostasis > mRNA stress granule formation > stress granule assembly factor (UBP1) (2):
bv7_169700_ytqs bv8_190780_dqjy

RNA processing > RNA homeostasis > mRNA stress granule formation > regulatory protein (UBA1/2) of UBP1 activity (3):
- bv5_108190_xjre
- bv5_108240_eqtc
- bv3_064510_cuhj

RNA processing > RNA homeostasis > mRNA stress granule formation > regulatory factor (RBP45/47) (4):
- bv4_072520_xrwq
- bv4_088130_prys
- bv8_200490_yunz
- bv_015830_cuqd

RNA processing > RNA homeostasis > mRNA stress granule formation > mRNA endoribonuclease (TSN) (2):
bv6_146390_yezp, bv_023550_fina

RNA processing > RNA homeostasis > mRNA stress granule formation > regulatory protein (AN) (1):
bv1_004080_goda
